Organism: Solanum tuberosum
Source: MapMan bin assignment (PLAZA 5.0)

Genes assigned to this bin (2):
- LOC102590970 (uncharacterized LOC102590970)
- LOC102587819 (uncharacterized LOC102587819)

MapMan bin: Chromatin organisation > post-translational histone modification > histone deacetylation > HD1 histone deacetylase family > class-I histone deacetylase activities > SNL-HDA19 histone deacetylase complex > associated component SAP30
Identifier: 12.3.2.1.1.2.4
Parent bin: Chromatin organisation > post-translational histone modification > histone deacetylation > HD1 histone deacetylase family > class-I histone deacetylase activities > SNL-HDA19 histone deacetylase complex
